Selenocysteinyl-tRNA(Sec) biosynthesis in Sapayoa aenigma

Class: Aminoacyl-tRNA biosynthesis. Proteins placed by automatic annotation (unreviewed entries).

Sub-pathway: selenocysteinyl-tRNA(Sec) from L-seryl-tRNA(Sec) (archaeal/eukaryal route)
Step 2 of 2: O-phospho-L-seryl-tRNA(Sec):L-selenocysteinyl-tRNA synthase (EC 2.9.1.2). Genes: Sepsecs (SAPAEN_R10055, A0A7K7TEW9)
  O-phospho-L-seryl-tRNA(Sec) + selenophosphate + H2O = L-selenocysteinyl-tRNA(Sec) + 2 phosphate [RHEA:25041]
